280871.6 (emmamglass/ProbioticsAndWomensHealth): Pentose phosphate pathway
Organism: Mycolicibacterium llatzerense
19 reactions and 36 genes.
The model file names no subsystems; reactions are grouped by the subsystem or pathway that their identifiers have in BiGG, VMH, KEGG or MetaCyc, so a group may be only a fragment of its pathway.
Identifiers like mdx:BTO20_18490 are KEGG genes, often of other species, which seem to stand in for this genome's matching genes.

1. 6-phosphoglucose dehydrogenase, EC 1.1.1.49
   NADP + beta-D-Glucose 6-phosphate <=> 6-phospho-D-glucono-1-5-lactone + NADPH + H+  (cytosol)
   Genes: mdx:BTO20_18490 or mll:B1R94_15900 or mjd:JDM601_2269 or mrh:MycrhN_0681

2. 6-Phosphogluconolactonase, EC 3.1.1.31
   H2O + 6-phospho-D-glucono-1-5-lactone <=> H+ + 6-Phospho-D-gluconate  (cytosol)
   Genes: mgro:FZ046_18325 or mye:AB431_13440

3. Phosphogluconate Dehydrogenase (Decarboxylating), EC 1.1.1.351, 1.1.1.44
   6-Phospho-D-gluconate + NADP <=> D-Ribulose5-phosphate + NADPH + CO2  (cytosol)
   Genes: snu:SPNA45_01674 or myv:G155_16510 or mgro:FZ046_06455 or mkr:MKOR_00050 or mrh:MycrhN_3435

4. Erythrose-4-Phosphate Epimerase, EC 5.1.3.1
   D-Ribulose5-phosphate <=> D-Xylulose5-phosphate  (cytosol)
   Genes: mgro:FZ046_18210 or mvq:MYVA_2590

5. Transketolase, EC 2.2.1.1
   alpha-D-Ribose 5-phosphate + D-Xylulose5-phosphate <=> Glyceraldehyde3-phosphate + Sedoheptulose7-phosphate  (cytosol)
   Genes: mrh:MycrhN_5317 or apv:Apar_0129 or rfa:A3L23_04943

6. D-Fructose 6-phosphate:D-glyceraldehyde-3-phosphate glycolaldehyde transferase, EC 2.2.1.1
   D-Xylulose5-phosphate + D-Erythrose4-phosphate <=> 6-O-phosphonato-beta-D-fructofuranose + Glyceraldehyde3-phosphate  (cytosol)
   Genes: mrh:MycrhN_5317 or apv:Apar_0129 or rfa:A3L23_04943

7. Transaldolase, EC 2.2.1.2
   Glyceraldehyde3-phosphate + Sedoheptulose7-phosphate <=> D-fructose-6-phosphate + D-Erythrose4-phosphate  (cytosol)
   Genes: mdx:BTO20_18485 or mmc:Mmcs_2413 or mauu:NCTC10437_02552

8. 2-Deoxy-D-Ribose-5-Phosphate Acetaldehyde-Lyase (D-Glyceraldehyde-3-Phosphate-Forming), EC 4.1.2.4
   deoxyribose-5-phosphate <=> Acetaldehyde + Glyceraldehyde3-phosphate  (cytosol)
   Genes: mcht:MCHIJ_03570 or tid:Thein_0176

9. D-Xylulose 5-Phosphate D-Glyceraldehyde-3-Phosphate-Lyase (Adding Phosphate; Acetyl-Phosphate-Forming), EC 4.1.2.22, 4.1.2.9
   Phosphate + D-Xylulose5-phosphate => H2O + Glyceraldehyde3-phosphate + Acetylphosphate  (cytosol)
   Genes: msal:DSM43276_02290

10. 5-phosphoribose isomerase, EC 5.3.1.6
   ribose-5-phosphate <=> D-Ribulose5-phosphate  (cytosol)
   Genes: mgi:Mflv_2581

11. Gluconokinase, EC 2.7.1.12
   ATP + GLCN <=> ADP + H+ + 6-Phospho-D-gluconate  (cytosol)
   Genes: myn:MyAD_14250

12. ATP:(R)-glycerate 2-phosphotransferase, EC 2.7.1.-, 2.7.1.165, 2.7.1.31
   ATP + Glycerate <=> ADP + H+ + 2-Phospho-D-glycerate  (cytosol)
   Genes: mauu:NCTC10437_03455

13. Ribokinase, EC 2.7.1.15
   ATP + D-Ribose <=> ADP + H+ + ribose-5-phosphate  (cytosol)
   Genes: sera:Ser39006_001455 or pao:Pat9b_0005 or mcht:MCHIJ_31170

14. 5-phosphoribose pyrophosphorylase, EC 2.7.6.1
   ATP + ribose-5-phosphate <=> AMP + H+ + PRPP  (cytosol)
   Genes: msal:DSM43276_00889 or myv:G155_23980

15. Deoxyribokinase, EC 2.7.1.15
   deoxyribose-5-phosphate + ADP + H+ <=> Thyminose + ATP  (cytosol)
   Genes: sera:Ser39006_001455 or pao:Pat9b_0005 or mcht:MCHIJ_31170

16. Phosphoglucomutase, EC 5.4.2.2, 5.4.2.7
   Ribose 1-phosphate <=> alpha-D-Ribose 5-phosphate  (cytosol)
   Genes: salx:SALLE_v1c03860 or mdx:BTO20_24555

17. beta-D-Glucose:NADP+ 1-oxoreductase, EC 1.1.1.119, 1.1.1.47
   NADP + beta-D-Glucose <=> NADPH + H+ + Gluconolactone  (cytosol)
   Genes: bop:AXW83_14840

18. D-Glucono-1,5-lactone lactonohydrolase, EC 3.1.1.17
   Gluconolactone + H2O <=> GLCN + H+  (cytosol)
   Genes: nad:NCTC11293_04383 or mass:CR152_09365 or pmob:HG718_02890

19. beta-D-Glucose:NAD+ 1-oxoreductase, EC 1.1.1.118, 1.1.1.47
   NAD + beta-D-Glucose <=> NADH + H+ + Gluconolactone  (cytosol)
   Genes: bop:AXW83_14840

Genes: snu:SPNA45_01674, myv:G155_16510, mgro:FZ046_06455, mkr:MKOR_00050, mrh:MycrhN_3435, mdx:BTO20_18490, mll:B1R94_15900, mjd:JDM601_2269, mrh:MycrhN_0681, mgro:FZ046_18210, mvq:MYVA_2590, mauu:NCTC10437_03455, mrh:MycrhN_5317, apv:Apar_0129, rfa:A3L23_04943, mdx:BTO20_18485, mmc:Mmcs_2413, mauu:NCTC10437_02552, sera:Ser39006_001455, pao:Pat9b_0005, mcht:MCHIJ_31170, nad:NCTC11293_04383, mass:CR152_09365, pmob:HG718_02890, mgro:FZ046_18325, mye:AB431_13440, mgi:Mflv_2581, msal:DSM43276_00889, myv:G155_23980, mcht:MCHIJ_03570, tid:Thein_0176, salx:SALLE_v1c03860, mdx:BTO20_24555, msal:DSM43276_02290, myn:MyAD_14250, bop:AXW83_14840